Predicted complex CACNB2-CACNB3-CACNB4-CBARP
Organism: Homo sapiens
Complex Portal accession: CPX-19661

Components:
CACNB4 (Voltage-dependent L-type calcium channel subunit beta-4, UniProt O00305)
CACNB3 (Voltage-dependent L-type calcium channel subunit beta-3, UniProt P54284)
CACNB2 (Voltage-dependent L-type calcium channel subunit beta-2, UniProt Q08289)
CBARP (Voltage-dependent calcium channel beta subunit-associated regulatory protein, UniProt Q8N350)

hu.MAP: huMAP3_00355.1
Evidence: machine learning method evidence used in automatic assertion (ECO:0008004)